Organism: Streptomyces aurantiacus JA 4570. Proteins placed by automatic annotation (unreviewed entries).

Other members. Genes: STRAU_5247 (S3ZGD0)

Pathway: acetoin degradation (ketone degradation) in Streptomyces aurantiacus JA 4570.
